Pyridoxal phosphate biosynthesis in Aciduliprofundum boonei T469

Genome GCF_000025665.1 (Thermoplasmatota); 3 of 8 orthologous groups present.

- PdxB, 4-phosphoerythronate dehydrogenase (COG1052; EC 1.1.1.290): ABOO_RS00280 (WP_008085537.1, 316 aa)
- SNZ1, Pyridoxal 5'-phosphate synthase subunit PdxS (COG0214; EC 4.3.3.6): ABOO_RS06790 (WP_008083922.1, 336 aa)
- SNZ2, Pyridoxal 5'-phosphate synthase subunit PdxT (glutamine amidotransferase) (COG0311; EC 4.3.3.6): ABOO_RS02360 (WP_008082062.1, 192 aa)
Not found in this genome: dxs (COG1154), pdxA (COG1995), pdxJ (COG0854), pdxK (COG2240), pdxH (COG0259)
